Pathway: Streptomycin biosynthesis - Trinickia violacea
KEGG pathway tvl00521
Organism: Trinickia violacea (Prokaryotes > Bacteria > Betaproteobacteria > Trinickia)
The steps and any description are KEGG's general ones. This genome's genes are matched to them by orthology.
Only part of this genome's gene assignments is listed here.
Class: Metabolism > Biosynthesis of other secondary metabolites

Streptomycin is an aminocyclitol-aminoglycoside antibiotic produced by Streptomyces griseus. Streptomycin consists of aminocyclitol (streptidine), 6-deoxyhexose (streptose), and N-methyl-L-glucosamine moieties, which are formed by independent biosynthetic pathways. All of the moieties are derived from D-glucose. The streptidine moiety is synthesized via myo-inositol, which is then oxidized at C-1 and transaminated to give scyllo-inosamine. After phosphorylation, the compound is transamidinated by arginine. The same procedure is repeated at the C-3 position. The streptose moiety is made from D-glucose via a dTDP-glucose pathway. The exact biosynthetic route for the N-methyl-L-glucosamine moiety is unknown, though the biosynthetic gene cluster have been proposed.

## dTDP-L-Rha biosynthesis, Glc-1P => dTDP-L-Rha (module M00793, complete in this genome)
1) D-Glucose 1-phosphate => dTDP-glucose. dTTP + D-Glucose 1-phosphate <=> Diphosphate + dTDP-glucose (R02328, EC 2.7.7.24). Catalysed by glucose-1-phosphate thymidylyltransferase: rfbA (FAZ95_17410).
2) dTDP-glucose => dTDP-4-oxo-6-deoxy-D-glucose. dTDP-glucose <=> dTDP-4-oxo-6-deoxy-D-glucose + H2O (R06513, EC 4.2.1.46). Catalysed by dTDP-glucose 4,6-dehydratase: rfbB (FAZ95_17415).
3) dTDP-4-oxo-6-deoxy-D-glucose <=> dTDP-4-dehydro-beta-L-rhamnose (R06514, EC 5.1.3.13). Catalysed by dTDP-4-dehydrorhamnose 3,5-epimerase: rfbC (FAZ95_17405).
4) dTDP-4-dehydro-beta-L-rhamnose => dTDP-L-rhamnose. Reaction R02777.

## Further reactions
D-Glucose 1-phosphate <=> D-Glucose 6-phosphate (R08639, EC 5.4.2.2). Catalysed by phosphomannomutase / phosphoglucomutase: FAZ95_17155.
1D-myo-Inositol 3-phosphate => myo-Inositol. 1D-myo-Inositol 3-phosphate + H2O <=> myo-Inositol + Orthophosphate (R01187, EC 3.1.3.25). Catalysed by myo-inositol-1(or 4)-monophosphatase: FAZ95_08765.
myo-Inositol => 2,4,6/3,5-Pentahydroxycyclohexanone. myo-Inositol + NAD+ <=> 2,4,6/3,5-Pentahydroxycyclohexanone + NADH + H+ (R01183, EC 1.1.1.18). Catalysed by myo-inositol 2-dehydrogenase / D-chiro-inositol 1-dehydrogenase: FAZ95_13415.
D-Glucose => D-Glucose 6-phosphate. ATP + D-Glucose <=> ADP + D-Glucose 6-phosphate (R00299, EC 2.7.1.2). Catalysed by glucokinase: FAZ95_16740.

## Modules complete in this genome
dTDP-L-Rha biosynthesis, Glc-1P => dTDP-L-Rha (M00793)
